Organism: Helianthus annuus
Source: MapMan bin assignment (PLAZA 5.0)

Genes assigned to this bin (1):
- HanXRQChr09g0270221

MapMan bin: Amino acid metabolism > biosynthesis > serine family > non-photorespiratory serine > phosphoserine phosphatase
Identifier: 4.1.4.1.3
Parent bin: Amino acid metabolism > biosynthesis > serine family > non-photorespiratory serine
